Organism: Oceanobacillus piezotolerans. Proteins placed by automatic annotation (unreviewed entries).

Sub-pathway: CDP-diacylglycerol from sn-glycerol 3-phosphate
Step 3 of 3: phosphatidate cytidylyltransferase (EC 2.7.7.41). Genes: D8M04_10860 (A0A498D7C5)
  a 1,2-diacyl-sn-glycero-3-phosphate + CTP + H(+) = a CDP-1,2-diacyl-sn-glycerol + diphosphate [RHEA:16229]

Pathway: CDP-diacylglycerol biosynthesis (phospholipid metabolism) in Oceanobacillus piezotolerans.
